cell wall > precursor synthesis > GMD
Eucalyptus grandis, MapMan bin assignment (MapMan 3, Phytozome 201)

Identifier: 10.1.7
Parent bin: cell wall > precursor synthesis

Genes assigned to this bin (1):
- LOC104422747 (GDP-mannose 4,6 dehydratase 1)
